Sulfur metabolism in Bagarius yarrelli

Class: Energy metabolism. Proteins placed by automatic annotation (unreviewed entries).

Member: sulfite oxidase (EC 1.8.3.1). Genes: Baya_1080 (A0A556TK38)
  sulfite + O2 + H2O = sulfate + H2O2 [RHEA:24600]
